IMP biosynthesis via salvage pathway in [Pasteurella] mairii

Class: Purine metabolism. Proteins placed by automatic annotation (unreviewed entries).

Sub-pathway: IMP from hypoxanthine
Step 1 of 1: hypoxanthine phosphoribosyltransferase (EC 2.4.2.8). Genes: hpt (NCTC10699_01613, A0A379B5X3)
  GMP + diphosphate = guanine + 5-phospho-alpha-D-ribose 1-diphosphate [RHEA:25424]
  IMP + diphosphate = hypoxanthine + 5-phospho-alpha-D-ribose 1-diphosphate [RHEA:17973]
